Organism: Solanum tuberosum
Source: MapMan bin assignment (PLAZA 5.0)

Protein kinase (3):
LOC102589645, LOC102594357, LOC102606232

Protein kinase (3):
- PGSC0003DMG400012594
- PGSC0003DMG400017690
- PGSC0003DMG400027536

Kinase inhibitor (2):
LOC102602293 LOC102605030

Signalling protein kinase (7):
- LOC102579869 (probable serine/threonine-protein kinase At5g41260)
- LOC102585985 (probable serine/threonine-protein kinase At5g41260)
- LOC102591184 (probable serine/threonine-protein kinase At4g35230)
- LOC102591639 (probable serine/threonine-protein kinase At5g41260)
- LOC102596110 (probable serine/threonine-protein kinase At5g41260)
- LOC102604642 (probable serine/threonine-protein kinase At4g35230)
- LOC107057660 (probable serine/threonine-protein kinase At5g41260)

MapMan bin: Phytohormone action > brassinosteroid > perception and signal transduction > receptor complex
Identifier: 11.3.2.1
Parent bin: Phytohormone action > brassinosteroid > perception and signal transduction
Child terms with annotated genes: Phytohormone action > brassinosteroid > perception and signal transduction > receptor complex > receptor protein kinase (BRI/BRL) (3); Phytohormone action > brassinosteroid > perception and signal transduction > receptor complex > co-receptor protein kinase (BAK/SERK) (3); Phytohormone action > brassinosteroid > perception and signal transduction > receptor complex > receptor kinase inhibitor (BKI) (2); Phytohormone action > brassinosteroid > perception and signal transduction > receptor complex > signalling protein kinase (BSK) (7)
